DTDP-L-rhamnose biosynthesis in Candidatus [Bacteroides] periocalifornicus

Class: Carbohydrate biosynthesis. Proteins placed by automatic annotation (unreviewed entries).

Member: dTDP-4-dehydrorhamnose 3,5-epimerase (EC 5.1.3.13). Genes: AL399_00855 (A0A0Q4B6R7)
  dTDP-4-dehydro-6-deoxy-alpha-D-glucose = dTDP-4-dehydro-beta-L-rhamnose [RHEA:16969]
Member: dTDP-4-dehydrorhamnose reductase (EC 1.1.1.133). Genes: AL399_00850 (A0A0Q4B9Z3)
  dTDP-beta-L-rhamnose + NADP(+) = dTDP-4-dehydro-beta-L-rhamnose + NADPH + H(+) [RHEA:21796]
